Organism: Solanum lycopersicum
Source: MapMan bin assignment (MapMan store resource 539)

Genes assigned to this bin (3):
- Solyc11g068390
- LOC101264052 (uncharacterized LOC101264052)
- Solyc11g068380

MapMan bin: External stimuli response > light > UV-A/blue light > cryptochrome-mediated photoperception > regulatory protein (BIC) of cryptochrome signalling
Identifier: 26.1.2.1.4
Parent bin: External stimuli response > light > UV-A/blue light > cryptochrome-mediated photoperception
